Protein sumoylation in Artemisia annua

Class: Protein modification. Proteins placed by automatic annotation (unreviewed entries).

Other members. Genes: CTI12_AA293840 (A0A2U1LPH1), CTI12_AA366840 (A0A2U1MLL1), CTI12_AA276930 (A0A2U1MPE9), CTI12_AA124960 (A0A2U1PG36), CTI12_AA055980 (A0A2U1Q9T9)
